Organism: Enterovibrio nigricans DSM 22720. Proteins placed by automatic annotation (unreviewed entries).

Sub-pathway: 2-dehydro-3-deoxy-D-gluconate from pectin
Step 4 of 5: 5-dehydro-4-deoxy-D-glucuronate isomerase (EC 5.3.1.17). Genes: kduI (SAMN02745132_03386, A0A1T4V7P3)
  5-dehydro-4-deoxy-D-glucuronate = 3-deoxy-D-glycero-2,5-hexodiulosonate [RHEA:23896]

Pathway: pectin degradation (glycan metabolism) in Enterovibrio nigricans DSM 22720.
